# Arginine biosynthesis - Acinetobacter suaedae
KEGG pathway asue00220
Organism: Acinetobacter suaedae (Prokaryotes > Bacteria > other Gammaproteobacteria > Acinetobacter)
The steps and any description are KEGG's general ones. This genome's genes are matched to them by orthology.
Only part of this genome's gene assignments is listed here.
Class: Metabolism > Amino acid metabolism

[Ornithine biosynthesis, glutamate => ornithine (module M00028, complete in this genome)]
Step 1: L-Glutamate => N-Acetyl-L-glutamate. Acetyl-CoA + L-Glutamate <=> CoA + N-Acetyl-L-glutamate (R00259, EC 2.3.1.1). Catalysed by glutamate N-acetyltransferase / amino-acid N-acetyltransferase: argJ (F2A31_12295).
Step 2: N-Acetyl-L-glutamate => N-Acetyl-L-glutamate 5-phosphate. ATP + N-Acetyl-L-glutamate <=> ADP + N-Acetyl-L-glutamate 5-phosphate (R02649, EC 2.7.2.8). Catalysed by acetylglutamate kinase: argB (F2A31_11335).
Step 3: N-Acetyl-L-glutamate 5-phosphate => N-Acetyl-L-glutamate 5-semialdehyde. Reaction R03443.
Step 4: N-Acetyl-L-glutamate 5-semialdehyde => N-Acetylornithine. Reaction R02283.
Step 5: N-Acetylornithine <=> L-Ornithine. N-Acetylornithine + L-Glutamate <=> L-Ornithine + N-Acetyl-L-glutamate (R02282, EC 2.3.1.35). Catalysed by glutamate N-acetyltransferase / amino-acid N-acetyltransferase: argJ.

[Arginine biosynthesis, ornithine => arginine (module M00844, complete in this genome)]
Step 1: Carbamoyl phosphate + L-Ornithine => L-Citrulline. Carbamoyl phosphate + L-Ornithine <=> Orthophosphate + L-Citrulline (R01398, EC 2.1.3.3). Catalysed by ornithine carbamoyltransferase: argF (F2A31_08500).
Step 2: L-Citrulline + L-Aspartate => N-(L-Arginino)succinate. ATP + L-Citrulline + L-Aspartate <=> AMP + Diphosphate + N-(L-Arginino)succinate (R01954, EC 6.3.4.5). Catalysed by argininosuccinate synthase: argG (F2A31_05870).
Step 3: N-(L-Arginino)succinate => L-Arginine + Fumarate. N-(L-Arginino)succinate <=> Fumarate + L-Arginine (R01086, EC 4.3.2.1). Catalysed by argininosuccinate lyase: argH (F2A31_14355).

[Ornithine-ammonia cycle (module M00978, partly present)]
Step 1: Ammonia => L-Glutamine. ATP + L-Glutamate + Ammonia <=> ADP + Orthophosphate + L-Glutamine (R00253, EC 6.3.1.2). Catalysed by glutamine synthetase: glnA (F2A31_09985).
Step 2: L-Glutamine => Carbamoyl phosphate. 2 ATP + L-Glutamine + HCO3- + H2O <=> 2 ADP + Orthophosphate + L-Glutamate + Carbamoyl phosphate (R00575, EC 6.3.5.5). Catalysed by carbamoyl-phosphate synthase large subunit: carB (F2A31_04160); carbamoyl-phosphate synthase small subunit: carA (F2A31_04165).
Step 3: Carbamoyl phosphate => L-Citrulline. Reaction R01398 (argF), as in step 1 of module M00844.
Step 4: L-Citrulline => N-(L-Arginino)succinate. Reaction R01954 (argG), as in step 2 of module M00844.
Step 5: N-(L-Arginino)succinate => L-Arginine. Reaction R01086 (argH), as in step 3 of module M00844.
Step 6: L-Arginine => CO2 + Ammonia. Reaction R13308.

[Further reactions]
* L-Glutamine => Ammonia. L-Glutamine + H2O <=> L-Glutamate + Ammonia (R00256, EC 6.3.5.5). Catalysed by carbamoyl-phosphate synthase large subunit: carB; carbamoyl-phosphate synthase small subunit: carA.
* Urea-1-carboxylate => CO2. Urea-1-carboxylate + H2O <=> 2 CO2 + 2 Ammonia (R00005, EC 3.5.1.54). Catalysed by allophanate hydrolase: atzF (F2A31_07610).
* 2-Oxoglutarate => L-Glutamate. L-Alanine + 2-Oxoglutarate <=> Pyruvate + L-Glutamate (R00258, EC 2.6.1.2). Catalysed by alanine-synthesizing transaminase: F2A31_06845.
* 2-Oxoglutarate => L-Glutamate. L-Aspartate + 2-Oxoglutarate <=> Oxaloacetate + L-Glutamate (R00355, EC 2.6.1.1). Catalysed by aspartate aminotransferase: F2A31_05045.

[Modules complete in this genome]
* Ornithine biosynthesis, glutamate => ornithine (M00028)
* Arginine biosynthesis, ornithine => arginine (M00844)
